Organism: Psychrobacillus soli. Proteins placed by automatic annotation (unreviewed entries).

Member: acyl phosphate:glycerol-3-phosphate acyltransferase (EC 2.3.1.275). Genes: plsY (FG383_20660, A0A544SFS9), plsY (FG383_20610, A0A544SFV5), plsY (FG383_11660, A0A544T9M8)
  an acyl phosphate + sn-glycerol 3-phosphate = a 1-acyl-sn-glycero-3-phosphate + phosphate [RHEA:34075]
Member: phosphate acyltransferase (EC 2.3.1.274). Genes: plsX (FG383_05070, A0A544TJ61)
  a fatty acyl-[ACP] + phosphate = an acyl phosphate + holo-[ACP] [RHEA:42292]

Pathway: phospholipid metabolism (lipid metabolism) in Psychrobacillus soli.
